Pathway: Mitophagy - animal - Trichosurus vulpecula (common brushtail)
KEGG pathway tvp04137
Organism: Trichosurus vulpecula (common brushtail) (Eukaryotes > Animals > Mammals > other Metatheria)
Projected from a reference pathway through KEGG orthologs, so not all of it need apply to this organism.
Class: Cellular Processes > Transport and catabolism

## Interactions and regulation (reference wiring, genes placed by orthology)
  Key: -> activation, -| inhibition, => induced expression, =| repressed expression, --- binding, -+- dissociation, ..> indirect effect, -/- lost interaction, ... state change.
  AMFR -> the complex of RPS27A group (RPS27A, 118838568 [RP-L40e], 118844844 [RP-L40e], 118846974 [RP-L40e], 118852356 [RP-L40e], 118830031 [RP-S27Ae], 118843209 [RP-S27Ae], 118846175 [RP-S27Ae]) + MFN1 group (MFN1, MFN2, RHOT1, RHOT2, FKBP8, TOMM70, 118837514 [FKBP8]) (ubiquitination)
  SMURF1/SMURF2 -> the complex of RPS27A group + MFN1 group (ubiquitination)
  TRAF2 -> the complex of RPS27A group + MFN1 group (ubiquitination)
  AMBRA1 -> PINK1; HUWE1/118833336 [HUWE1]
  PINK1 -> BCL2L1 (phosphorylation)
  BCL2L1 -| PGAM5
  PGAM5 -| FUNDC1 (dephosphorylation)
  FUNDC1 --- GABARAPL2 group (GABARAPL2, GABARAPL1, GABARAP, MAP1LC3B, MAP1LC3A, MAP1LC3C, 118856789 [GABARAP], 118859117 [GABARAP])
  HUWE1/118833336 [HUWE1] -> the complex of RPS27A group + MFN1 group (ubiquitination)
  the complex of PINK1 + TOMM40/TOMM40L + TOMM70 + TOMM7 -> SIAH1; ARIH1; BECN1
  the complex of PINK1 + TOMM40/TOMM40L + TOMM70 + TOMM7 -> PRKN (phosphorylation)
  ARIH1 -> the complex of RPS27A group + MFN1 group (ubiquitination)
  SIAH1 -> the complex of RPS27A group + MFN1 group (ubiquitination)
  PRKN -> the complex of RPS27A group + MFN1 group (ubiquitination)
  PRKN -| MFN2
  MUL1 -> the complex of RPS27A group + MFN1 group (ubiquitination)
  TBK1 -> SQSTM1/118846849 [SQSTM1]; CALCOCO2; OPTN (phosphorylation)
  CALCOCO2 --- GABARAPL2 group
  SQSTM1/118846849 [SQSTM1] --- GABARAPL2 group
  OPTN --- GABARAPL2 group
  USP8 -> PRKN
  USP15 -| MFN1 group
  MFN1 group --- TAX1BP1; SQSTM1/118846849 [SQSTM1]; CALCOCO2; OPTN; NBR1
  TAX1BP1 --- GABARAPL2 group
  NBR1 --- GABARAPL2 group
  USP30 -| MFN1 group
  CSNK2A1/CSNK2A2 -| FUNDC1 (phosphorylation)
  SRC -| FUNDC1 (phosphorylation)
  ULK1 -> FUNDC1; BNIP3/118845967 [BNIP3]; BNIP3L (phosphorylation)
  BNIP3L --- GABARAPL2 group
  BNIP3/118845967 [BNIP3] --- GABARAPL2 group
  EIF2AK3 phosphorylates EIF2S1
  EIF2S1 -> ATF4
  ATF4 => PRKN
  HRAS group (HRAS, NRAS, MRAS, RRAS, RRAS2, 118851647 [HRAS], 118830561 [KRAS], 118833361 [KRAS]) -> HIF1A (indirect effect)
  HIF1A => BNIP3/118845967 [BNIP3]; BNIP3L
  MAPK8/MAPK9/MAPK10 -> JUN (phosphorylation)
  E2F1 => BNIP3/118845967 [BNIP3]
  RELA =| BNIP3/118845967 [BNIP3]
  BCL2L13 --- GABARAPL2 group
  FKBP8/118837514 [FKBP8] --- GABARAPL2 group
  MUL1 --- GABARAPL2 group
  SAMM50/118842664 [SAM50] --- GABARAPL2 group
  PHB2/118853863 [PHB2] --- GABARAPL2 group
  NLRX1 --- GABARAPL2 group
  MTX2 group (MTX2, MTX1, MTX3, 118853599 [MTX]) --- GABARAPL2 group
  SP1 => BNIP3L
  TP53 => BNIP3L
  RABGEF1 -> RAB5A/RAB5B/RAB5C
  the complex of MON1A/MON1B + CCZ1 -> RAB7A/RAB7B
  PRKN -> MITF; TFEB (indirect effect)
  FIS1/118851566 [FIS1] -> TBC1D15/TBC1D17/118849711 [TBC1D15]
  TBC1D15/TBC1D17/118849711 [TBC1D15] -> RAB7A/RAB7B

## Genes
  118851647: GTPase HRas [K02833]
  HRAS (118853447): GTPase HRas [K02833]
  118838568: ubiquitin-like [K02927]
  118844844: ubiquitin-60S ribosomal protein L40-like [K02927]
  118846974: ubiquitin-60S ribosomal protein L40-like [K02927]
  118852356: ubiquitin-60S ribosomal protein L40-like [K02927]
  118830031: ubiquitin-40S ribosomal protein S27a-like [K02977]
  RPS27A (118841518): ubiquitin-40S ribosomal protein S27a [K02977]
  118843209: ubiquitin-like [K02977]
  118846175: ubiquitin-40S ribosomal protein S27a-like [K02977]
  CSNK2A1 (118841564): casein kinase II subunit alpha [K03097; EC 2.7.11.1]
  CSNK2A2 (118843003): casein kinase II subunit alpha [K03097; EC 2.7.11.1]
  TRAF2 (118844724): TNF receptor-associated factor 2 [K03173; EC 2.3.2.27]
  EIF2S1 (118828147): translation initiation factor 2 subunit 1 [K03237]
  ATF4 (118852245): cyclic AMP-dependent transcription factor ATF-4 [K04374]
  MAPK8 (118828245): mitogen-activated protein kinase 8/9/10 (c-Jun N-terminal kinase) [K04440; EC 2.7.11.24]
  MAPK9 (118844016): mitogen-activated protein kinase 8/9/10 (c-Jun N-terminal kinase) [K04440; EC 2.7.11.24]
  MAPK10 (118852741): mitogen-activated protein kinase 8/9/10 (c-Jun N-terminal kinase) [K04440; EC 2.7.11.24]
  JUN (118848940): transcription factor AP-1 [K04448]
  TP53 (118856593): tumor protein p53 [K04451]
  SIAH1 (118843843): E3 ubiquitin-protein ligase SIAH1 [K04506; EC 2.3.2.27]
  PRKN (118855905): parkin [K04556; EC 2.3.2.31]
  BCL2L1 (118843633): (RefSeq) bcl-2-like protein 1 isoform X1 [K04570]
  SMURF1 (118833797): E3 ubiquitin ligase SMURF1/2 [K04678; EC 2.3.2.26]
  SMURF2 (118846612): E3 ubiquitin ligase SMURF1/2 [K04678; EC 2.3.2.26]
  SP1 (118849909): transcription factor Sp1 [K04684]
  RELA (118853831): transcription factor p65 [K04735]
  TBK1 (118850425): TANK-binding kinase 1 [K05410; EC 2.7.11.10]
  PINK1 (118835854): PTEN induced putative kinase 1 [K05688; EC 2.7.11.1]
  SRC (118841931): tyrosine-protein kinase Src [K05704; EC 2.7.10.2]
  MFN2 (118836103): mitofusin 2 [K06030; EC 3.6.5.-]
  118842664: outer membrane protein insertion porin family [K07277]
  SAMM50 (118852060): outer membrane protein insertion porin family [K07277]
  118830561: GTPase HRas-like [K07827]
  118833361: ras-like protein [K07827]
  NRAS (118856865): GTPase NRas [K07828]
  RRAS (118838049): Ras-related protein R-Ras [K07829]
  RRAS2 (118854464): Ras-related protein R-Ras2 [K07830]
  MRAS (118838101): Ras-related protein M-Ras [K07831]
  RHOT1 (118856004): mitochondrial Rho GTPase 1 [K07870; EC 3.6.5.-]
  RHOT2 (118830806): mitochondrial Rho GTPase 2 [K07871; EC 3.6.5.-]
  RAB5A (118850587): Ras-related protein Rab-5A [K07887]
  RAB5B (118852072): Ras-related protein Rab-5B [K07888]
  RAB5C (118848959): Ras-related protein Rab-5C [K07889]
  RAB7A (118832006): Ras-related protein Rab-7A [K07897; EC 3.6.5.2]
  RAB7B (118848790): Ras-related protein Rab-7B [K07898]
  HIF1A (118828341): hypoxia-inducible factor 1 alpha [K08268]
  BECN1 (118847487): beclin [K08334]
  GABARAPL2 (118843025): GABA(A) receptor-associated protein [K08341]
  GABARAPL1 (118851707): GABA(A) receptor-associated protein [K08341]
  GABARAP (118856694): GABA(A) receptor-associated protein [K08341]
  118856789: GABA(A) receptor-associated protein [K08341]
  118859117: GABA(A) receptor-associated protein [K08341]
  EIF2AK3 (118844047): eukaryotic translation initiation factor 2-alpha kinase 3 [K08860; EC 2.7.11.1]
  FOXO3 (118856334): forkhead box protein O3 [K09408]
  MITF (118831184): microphthalmia-associated transcription factor [K09455]
  118837514: peptidyl-prolyl cis-trans isomerase FKBP8-like [K09574; EC 5.2.1.8]
  FKBP8 (118853400): (RefSeq) peptidyl-prolyl cis-trans isomerase FKBP8 [K09574; EC 5.2.1.8]
  MAP1LC3B (118841885): microtubule-associated protein 1 light chain [K10435]
  MAP1LC3A (118843053): microtubule-associated protein 1 light chain [K10435]
  MAP1LC3C (118848826): microtubule-associated protein 1 light chain [K10435]
  HUWE1 (118832762): E3 ubiquitin-protein ligase HUWE1 [K10592; EC 2.3.2.26]
  118833336: E3 ubiquitin-protein ligase HUWE1 [K10592; EC 2.3.2.26]
  AMFR (118841642): E3 ubiquitin-protein ligase AMFR [K10636; EC 2.3.2.36]
  TOMM40 (118836010): mitochondrial import receptor subunit TOM40 [K11518]
  TOMM40L (118856256): mitochondrial import receptor subunit TOM40 [K11518]
  USP8 (118828426): ubiquitin carboxyl-terminal hydrolase 8 [K11839; EC 3.4.19.12]
  USP30 (118851177): ubiquitin carboxyl-terminal hydrolase 30 [K11851; EC 3.4.19.12]
  ARIH1 (118859171): ariadne-1 [K11968; EC 2.3.2.31]
  NLRX1 (118840132): NLR family member X1 [K12653]
  SQSTM1 (118841303): sequestosome 1 [K14381]
  118846849: sequestosome 1 [K14381]
  BNIP3 (118828248): BCL2/adenovirus E1B 19 kDa protein-interacting protein 3 [K15464]
  118845967: BCL2/adenovirus E1B 19 kDa protein-interacting protein 3 [K15464]
  BNIP3L (118841790): BCL2/adenovirus E1B 19 kDa protein-interacting protein 3-like [K15465]
  BCL2L13 (118850299): Bcl-2-like protein 13 [K15485]
  TFEB (118858425): transcription factor EB [K15590]
  PGAM5 (118834487): serine/threonine-protein phosphatase PGAM5 [K15637; EC 3.1.3.16]
  MUL1 (118839511): E3 ubiquitin-protein ligase MUL1 [K15688; EC 2.3.2.27]
  PHB2 (118851737): prohibitin 2 [K17081]
  118853863: prohibitin 2 [K17081]
  E2F1 (118843580): transcription factor E2F1 [K17454]
  TOMM70 (118835986): mitochondrial import receptor subunit TOM70 [K17768]
  TOMM7 (118851201): mitochondrial import receptor subunit TOM7 [K17771]
  MTX2 (118837954): metaxin [K17776]
  MTX1 (118847477): metaxin [K17776]
  118853599: metaxin [K17776]
  MTX3 (118856534): metaxin [K17776]
  ATG9A (118849098): autophagy-related protein 9 [K17907]
  ATG9B (118849744): autophagy-related protein 9 [K17907]
  118851566: mitochondrial fission 1 protein [K17969]
  FIS1 (118855921): mitochondrial fission 1 protein [K17969]
  AMBRA1 (118853094): activating molecule in BECN1-regulated autophagy protein 1 [K17985]
  FUNDC1 (118839972): FUN14 domain-containing protein 1 [K17986]
  NBR1 (118845552): next to BRCA1 gene 1 protein [K17987]
  TBC1D17 (118839347): TBC1 domain family member 17 [K19945]
  OPTN (118851457): optineurin [K19946]
  RABGEF1 (118856691): Rab5 GDP/GTP exchange factor [K20131]
  118849711: TBC1 domain family member 15 [K20168]
  TBC1D15 (118850311): TBC1 domain family member 15 [K20168]
  MON1A (118830521): vacuolar fusion protein MON1 [K20195]
  MON1B (118832461): vacuolar fusion protein MON1 [K20195]
  USP15 (118849986): ubiquitin carboxyl-terminal hydrolase 15 [K21343; EC 3.4.19.12]
  TAX1BP1 (118849741): Tax1-binding protein 1 [K21347]
  CALCOCO2 (118846394): calcium-binding and coiled-coil domain-containing protein 2 [K21348]
  MFN1 (118846182): mitofusin 1 [K21356; EC 3.6.5.-]
  ULK1 (118835764): serine/threonine-protein kinase ULK1 [K21357; EC 2.7.11.1]
  CCZ1 (118833981): vacuolar fusion protein CCZ1, animal type [K27045]
